# Protein biosynthesis > translation elongation > eEF2 mRNA-translocation factor activity > regulatory eEF2 diphthamide-modification

Organism: Solanum lycopersicum
Source: MapMan bin assignment (PLAZA 5.0)

Protein biosynthesis > translation elongation > eEF2 mRNA-translocation factor activity > regulatory eEF2 diphthamide-modification > diphthamide biosynthesis protein (DPH1) (1):
LOC101256980

Protein biosynthesis > translation elongation > eEF2 mRNA-translocation factor activity > regulatory eEF2 diphthamide-modification > diphthamide biosynthesis protein (DPH2) (1):
- LOC101264686 (uncharacterized LOC101264686)

Protein biosynthesis > translation elongation > eEF2 mRNA-translocation factor activity > regulatory eEF2 diphthamide-modification > diphthamide biosynthesis chaperone (DPH3) (2):
- Solyc10g081820.3
- LOC101250348 (uncharacterized LOC101250348)

Protein biosynthesis > translation elongation > eEF2 mRNA-translocation factor activity > regulatory eEF2 diphthamide-modification > diphthamide biosynthesis co-chaperone (DPH4) (1):
Solyc12g088890.3

Protein biosynthesis > translation elongation > eEF2 mRNA-translocation factor activity > regulatory eEF2 diphthamide-modification > diphthine methyl ester synthase (DPH5) (1):
- LOC101259434 (probable diphthine methyl ester synthase)

Protein biosynthesis > translation elongation > eEF2 mRNA-translocation factor activity > regulatory eEF2 diphthamide-modification > diphthamide synthetase (DPH6) (1):
LOC101245449

Protein biosynthesis > translation elongation > eEF2 mRNA-translocation factor activity > regulatory eEF2 diphthamide-modification > diphthine amidation accessory protein (DPH7) (2):
- Solyc05g012300.1
- Solyc05g012320.1

Identifier: 17.5.2.2
Parent bin: Protein biosynthesis > translation elongation > eEF2 mRNA-translocation factor activity
Child terms with annotated genes: Protein biosynthesis > translation elongation > eEF2 mRNA-translocation factor activity > regulatory eEF2 diphthamide-modification > diphthamide biosynthesis protein (DPH1) (1); Protein biosynthesis > translation elongation > eEF2 mRNA-translocation factor activity > regulatory eEF2 diphthamide-modification > diphthamide biosynthesis protein (DPH2) (1); Protein biosynthesis > translation elongation > eEF2 mRNA-translocation factor activity > regulatory eEF2 diphthamide-modification > diphthamide biosynthesis chaperone (DPH3) (2); Protein biosynthesis > translation elongation > eEF2 mRNA-translocation factor activity > regulatory eEF2 diphthamide-modification > diphthamide biosynthesis co-chaperone (DPH4) (1); Protein biosynthesis > translation elongation > eEF2 mRNA-translocation factor activity > regulatory eEF2 diphthamide-modification > diphthine methyl ester synthase (DPH5) (1); Protein biosynthesis > translation elongation > eEF2 mRNA-translocation factor activity > regulatory eEF2 diphthamide-modification > diphthamide synthetase (DPH6) (1); Protein biosynthesis > translation elongation > eEF2 mRNA-translocation factor activity > regulatory eEF2 diphthamide-modification > diphthine amidation accessory protein (DPH7) (2)
